EMBL GEMs Aquamicrobium defluvii W13Z1: Transport, Outer Membrane Porin
Organism: Aquamicrobium defluvii W13Z1
78 reactions and 4 genes.
The model file names no subsystems; reactions are grouped by the subsystem or pathway that their identifiers have in BiGG, VMH, KEGG or MetaCyc, so a group may be only a fragment of its pathway.

1. Acetate transport via diffusion (extracellular to periplasm) (ACtex)
   Acetate [extracellular space] ⇌ Acetate [periplasm]
   Genes: WP_035022052.1 or WP_035032540.1

2. Adenine transport via diffusion (extracellular to periplasm) (ADEtex)
   Adenine [extracellular space] ⇌ Adenine [periplasm]

3. Agmatine transport via diffusion (extracellular to periplasm) (AGMtex)
   Agmatine [extracellular space] ⇌ Agmatine [periplasm]

4. D-alanyl-D-alanine (DalaDala) transport via diffusion (extracellular to periplasm) (ALAALAtex)
   D-Alanyl-D-alanine [extracellular space] ⇌ D-Alanyl-D-alanine [periplasm]

5. Allantoin transport via diffusion (extracellular to periplasm) (ALLTNtex)
   Allantoin [extracellular space] ⇌ Allantoin [periplasm]

6. GlcNAc-anhMurNAc transport via diffusion (extracellular to periplasm) (ANHGMtex)
   N-Acetyl-D-glucosamine(anhydrous)N-Acetylmuramic acid [extracellular space] ⇌ N-Acetyl-D-glucosamine(anhydrous)N-Acetylmuramic acid [periplasm]

7. L-arginine transport via diffusion (extracellular to periplasm) (ARGtex)
   L-Arginine [extracellular space] ⇌ L-Arginine [periplasm]

8. Arsenite transport via diffusion (extracellular to periplasm) (ASO3tex)
   Arsenite [extracellular space] ⇌ Arsenite [periplasm]

9. L-aspartate transport via diffusion (extracellular to periplasm) (ASPtex)
   L-Aspartate [extracellular space] ⇌ L-Aspartate [periplasm]

10. Butanesulfonate transport via diffusion (extracellular to periplasm) (BUTSO3tex)
   Butanesulfonate [extracellular space] ⇌ Butanesulfonate [periplasm]
   Genes: WP_035022052.1 or WP_035032540.1

11. Butyrate transport via diffusion (extracellular to periplasm) (BUTtex)
   Butyrate (n-C4:0) [extracellular space] ⇌ Butyrate (n-C4:0) [periplasm]
   Genes: WP_035022052.1 or WP_035032540.1

12. Calcium (Ca+2) transport via diffusion (extracellular to periplasm) (CA2tex), EC 3.6.3.8
   Calcium [extracellular space] ⇌ Calcium [periplasm]
   Genes: WP_035022052.1 or WP_035032540.1

13. Cadmium (Cd+2) transport via diffusion (extracellular to periplasm) (CD2tex)
   Cadmium [extracellular space] ⇌ Cadmium [periplasm]
   Genes: WP_035022052.1 or WP_035032540.1

14. L-Cysteinylglycine transport via diffusion (extracellular to periplasm) (CGLYtex)
   Cys-Gly [extracellular space] ⇌ Cys-Gly [periplasm]

15. Choline transport via diffusion (extracellular to periplasm) (CHLtex)
   Choline [extracellular space] ⇌ Choline [periplasm]

16. Cellobiose transport transport via diffusion extracellular to periplasm (CLBtex)
   Cellobiose [extracellular space] ⇌ Cellobiose [periplasm]
   Genes: WP_035030013.1

17. Cellobiose transport via permease (CLBtpp)
   Cellobiose [periplasm] → Cellobiose [cytosol]

18. Chloride (Cl-1) transport via diffusion (extracellular to periplasm) (CLtex)
   Chloride [extracellular space] ⇌ Chloride [periplasm]
   Genes: WP_035022052.1 or WP_035032540.1

19. CO2 transport via diffusion (extracellular to periplasm) (CO2tex)
   CO2 [extracellular space] ⇌ CO2 [periplasm]
   Genes: WP_035022052.1 or WP_035032540.1

20. Cobalt (Co+2) transport via diffusion (extracellular to periplasm) (COBALT2tex)
   Co2+ [extracellular space] ⇌ Co2+ [periplasm]
   Genes: WP_035022052.1 or WP_035032540.1

21. Copper (Cu+2) transport via diffusion (extracellular to periplasm) (CU2tex)
   Cu2+ [extracellular space] ⇌ Cu2+ [periplasm]
   Genes: WP_035022052.1 or WP_035032540.1

22. Copper (Cu+1) transport via diffusion (extracellular to periplasm) (CUtex)
   Cu+ [extracellular space] ⇌ Cu+ [periplasm]
   Genes: WP_035022052.1 or WP_035032540.1

23. D-Alanine transport via diffusion (extracellular to periplasm) (DALAtex)
   D-Alanine [extracellular space] ⇌ D-Alanine [periplasm]

24. D-arabinose transport via diffusion (extracellular to periplasm) (DARBtex)
   D Arabinose [extracellular space] ⇌ D Arabinose [periplasm]
   Genes: WP_035030013.1

25. Decanoate transport via diffusion (extracellular to periplasm) (DCAtex)
   Decanoate (n-C10:0) [extracellular space] ⇌ Decanoate (n-C10:0) [periplasm]

26. Ethanesulfonate transport via diffusion (extracellular to periplasm) (ETHSO3tex)
   Ethanesulfonate [extracellular space] ⇌ Ethanesulfonate [periplasm]
   Genes: WP_035022052.1 or WP_035032540.1

27. Ethanol transport via diffusion (extracellular to periplasm) (ETOHtex)
   Ethanol [extracellular space] ⇌ Ethanol [periplasm]
   Genes: WP_035022052.1 or WP_035032540.1

28. Iron (II) transport via diffusion (extracellular to periplasm) (FE2tex)
   Fe2+ [extracellular space] ⇌ Fe2+ [periplasm]
   Genes: WP_035022052.1 or WP_035032540.1

29. Iron (III) transport via diffusion (extracellular to periplasm) (FE3tex)
   Fe3+ [extracellular space] ⇌ Fe3+ [periplasm]
   Genes: WP_035022052.1 or WP_035032540.1

30. Formate transport via diffusion (extracellular to periplasm) (FORtex)
   Formate [extracellular space] ⇌ Formate [periplasm]
   Genes: WP_035022052.1 or WP_035032540.1

31. Glycero-3-phosphocholine transport via diffusion (extracellular to periplasm) (G3PCtex)
   Sn-Glycero-3-phosphocholine [extracellular space] ⇌ Sn-Glycero-3-phosphocholine [periplasm]

32. Glycero-3-phospho-1-inositol transport via diffusion (extracellular to periplasm) (G3PItex)
   Sn-Glycero-3-phospho-1-inositol [extracellular space] ⇌ Sn-Glycero-3-phospho-1-inositol [periplasm]

33. Glycerophosphserine transport via diffusion (extracellular to periplasm) (G3PStex)
   Glycerophosphoserine [extracellular space] ⇌ Glycerophosphoserine [periplasm]

34. Beta D-galactose transport via diffusion (extracellular to periplasm) (GALBDtex)
   Beta D-Galactose [extracellular space] ⇌ Beta D-Galactose [periplasm]

35. D-galactose transport via diffusion (extracellular to periplasm) (GALtex)
   D-Galactose [extracellular space] ⇌ D-Galactose [periplasm]

36. D-galacturonate transport via diffusion (extracellular to periplasm) (GALURtex)
   D-Galacturonate [extracellular space] ⇌ D-Galacturonate [periplasm]
   Genes: WP_035022052.1 or WP_035032540.1

37. Glucose transport via diffusion (extracellular to periplasm) (GLCtex)
   D-Glucose [extracellular space] ⇌ D-Glucose [periplasm]

38. D-glucuronat transport via diffusion (extracellular to periplasm) (GLCURtex)
   D-Glucuronate [extracellular space] ⇌ D-Glucuronate [periplasm]
   Genes: WP_035022052.1 or WP_035032540.1

39. Glycine betaine transport via diffusion (extracellular to periplasm) (GLYBtex)
   Glycine betaine [extracellular space] ⇌ Glycine betaine [periplasm]

40. Glycerol-2-phosphate transport via diffusion (extracellular to periplasm) (GLYC2Ptex)
   Glycerol 2-phosphate [extracellular space] ⇌ Glycerol 2-phosphate [periplasm]

41. Glycerol transport via diffusion (extracellular to periplasm) (GLYCtex)
   Glycerol [extracellular space] ⇌ Glycerol [periplasm]
   Genes: WP_035022052.1 or WP_035032540.1

42. Glycine transport via diffusion (extracellular to periplasm) (GLYtex)
   Glycine [extracellular space] ⇌ Glycine [periplasm]

43. H2O transport via diffusion (extracellular to periplasm) (H2Otex)
   H2O [extracellular space] ⇌ H2O [periplasm]
   Genes: WP_035022020.1 or WP_035022052.1 or WP_035032540.1 (can also be spontaneous)

44. Hydrogen transport via diffusion (extracellular to periplasm) (H2tex)
   H2 [extracellular space] ⇌ H2 [periplasm]
   Genes: WP_035022052.1 or WP_035032540.1

45. Mercury (Hg+2) transport via diffusion (extracellular to periplasm) (HG2tex)
   Hg2+ [extracellular space] ⇌ Hg2+ [periplasm]

46. L-histidine transport via diffusion (extracellular to periplasm) (HIStex)
   L-Histidine [extracellular space] ⇌ L-Histidine [periplasm]

47. Proton transport via diffusion (extracellular to periplasm) (Htex)
   H+ [extracellular space] ⇌ H+ [periplasm]
   Genes: WP_035022052.1 or WP_035032540.1

48. Hypoxanthine transport via diffusion (extracellular to periplasm) (HYXNtex)
   Hypoxanthine [extracellular space] ⇌ Hypoxanthine [periplasm]
   Genes: WP_035022052.1 or WP_035032540.1

49. L-isoleucine transport via diffusion (extracellular to periplasm) (ILEtex)
   L-Isoleucine [extracellular space] ⇌ L-Isoleucine [periplasm]
   Genes: WP_035022052.1 or WP_035032540.1

50. Isethionate transport via diffusion (extracellular to periplasm) (ISETACtex)
   Isethionic acid [extracellular space] ⇌ Isethionic acid [periplasm]
   Genes: WP_035022052.1 or WP_035032540.1

51. Potassium transport via diffusion (extracellular to periplasm) (Ktex)
   Potassium [extracellular space] ⇌ Potassium [periplasm]
   Genes: WP_035022052.1 or WP_035032540.1

52. L-leucine transport via diffusion (extracellular to periplasm) (LEUtex)
   L-Leucine [extracellular space] ⇌ L-Leucine [periplasm]
   Genes: WP_035022052.1 or WP_035032540.1

53. L-lysine transport via diffusion (extracellular to periplasm) (LYStex)
   L-Lysine [extracellular space] ⇌ L-Lysine [periplasm]
   Genes: WP_035022052.1 or WP_035032540.1

54. Methanol transport via diffusion (extracellular to periplasm) (MEOHtex)
   Methanol [extracellular space] ⇌ Methanol [periplasm]
   Genes: WP_035022052.1 or WP_035032540.1

55. L-methionine transport via diffusion (extracellular to periplasm) (METtex)
   L-Methionine [extracellular space] ⇌ L-Methionine [periplasm]

56. Magnesium (Mg+2) transport via diffusion (extracellular to periplasm) (MG2tex)
   Magnesium [extracellular space] ⇌ Magnesium [periplasm]
   Genes: WP_035022052.1 or WP_035032540.1

57. Manganese (Mn+2) transport via diffusion (extracellular to periplasm) (MNtex)
   Mn2+ [extracellular space] ⇌ Mn2+ [periplasm]
   Genes: WP_035022052.1 or WP_035032540.1

58. Molybdate transport via diffusion (extracellular to periplasm) (MOBDtex)
   Molybdate [extracellular space] ⇌ Molybdate [periplasm]
   Genes: WP_035022052.1 or WP_035032540.1

59. Methanesulfonate transport via diffusion (extracellular to periplasm) (MSO3tex)
   Methanesulfonate [extracellular space] ⇌ Methanesulfonate [periplasm]
   Genes: WP_035022052.1 or WP_035032540.1

60. Sodium transport via diffusion (extracellular to periplasm) (NAtex)
   Sodium [extracellular space] ⇌ Sodium [periplasm]
   Genes: WP_035022052.1 or WP_035032540.1

61. Ammonia transport via diffusion (extracellular to periplasm) (NH4tex)
   Ammonium [extracellular space] ⇌ Ammonium [periplasm]
   Genes: WP_035022052.1 or WP_035032540.1 (can also be spontaneous)

62. Nickel transport via diffusion (extracellular to periplasm) (NI2tex)
   Nickel [extracellular space] ⇌ Nickel [periplasm]
   Genes: WP_035022052.1 or WP_035032540.1

63. Nitrite transport via diffusion (extracellular to periplasm) (NO2tex)
   Nitrite [extracellular space] ⇌ Nitrite [periplasm]
   Genes: WP_035022052.1 or WP_035032540.1

64. Nitrate transport via diffusion (extracellular to periplasm) (NO3tex)
   Nitrate [extracellular space] ⇌ Nitrate [periplasm]
   Genes: WP_035022052.1 or WP_035032540.1

65. Octanoate transport via diffusion (extracellular to periplasm) (OCTAtex)
   Octanoate (n-C8:0) [extracellular space] ⇌ Octanoate (n-C8:0) [periplasm]

66. Ornithine transport via diffusion (extracellular to periplasm) (ORNtex)
   Ornithine [extracellular space] ⇌ Ornithine [periplasm]

67. Phosphate transport via diffusion (extracellular to periplasm) (PItex)
   Phosphate [extracellular space] ⇌ Phosphate [periplasm]
   Genes: WP_035022052.1 or WP_035032540.1

68. Propionate transport via diffusion (PPAtex)
   Propionate (n-C3:0) [extracellular space] ⇌ Propionate (n-C3:0) [periplasm]
   Genes: WP_035022052.1 or WP_035032540.1

69. L-Prolinylglycine transport via diffusion (extracellular to periplasm) (PROGLYtex)
   L-Prolinylglycine [extracellular space] ⇌ L-Prolinylglycine [periplasm]

70. Pyruvate transport via diffusion (extracellular to periplasm) (PYRtex)
   Pyruvate [extracellular space] ⇌ Pyruvate [periplasm]
   Genes: WP_035022052.1 or WP_035032540.1

71. Ribose transport via diffusion (extracellular to periplasm) (RIBtex)
   D-Ribose [extracellular space] ⇌ D-Ribose [periplasm]

72. Sulfite transport via diffusion (extracellular to periplasm) (SO3tex)
   Sulfite [extracellular space] ⇌ Sulfite [periplasm]
   Genes: WP_035022052.1 or WP_035032540.1

73. Sulfate transport via diffusion (extracellular to periplasm) (SO4tex)
   Sulfate [extracellular space] ⇌ Sulfate [periplasm]
   Genes: WP_035022052.1 or WP_035032540.1

74. Taurine transport via diffusion (extracellular to periplasm) (TAURtex)
   Taurine [extracellular space] ⇌ Taurine [periplasm]
   Genes: WP_035022052.1 or WP_035032540.1

75. L-threonine transport via diffusion (extracellular to periplasm) (THRtex)
   L-Threonine [extracellular space] ⇌ L-Threonine [periplasm]

76. Thiosulfate transport via diffusion (extracellular to periplasm) (TSULtex)
   Thiosulfate [extracellular space] ⇌ Thiosulfate [periplasm]
   Genes: WP_035022052.1 or WP_035032540.1

77. L-valine transport via diffusion (extracellular to periplasm) (VALtex)
   L-Valine [extracellular space] ⇌ L-Valine [periplasm]
   Genes: WP_035022052.1 or WP_035032540.1

78. Zinc (Zn+2) transport via diffusion (extracellular to periplasm) (Zn2tex)
   Zinc [extracellular space] ⇌ Zinc [periplasm]
   Genes: WP_035022052.1 or WP_035032540.1

Genes: WP_035022052.1, WP_035032540.1, WP_035030013.1, WP_035022020.1